A KEGG organism pathway
Organism: Gigantopelta aegis (peltospirid snail) (Eukaryotes > Animals > other Protostomes > Mollusks)
Projected from a reference pathway through KEGG orthologs, so not all of it need apply to this organism.

## Genes
  121375196: eukaryotic translation initiation factor 2 subunit 1-like [K03237]
  121368975: translation initiation factor eIF-2B subunit alpha [K03239]
  121375175: translation initiation factor eIF-2B subunit epsilon [K03240]
  121375869: translation initiation factor eIF-2B subunit gamma [K03241]
  121371760: translation initiation factor 2 subunit 3 [K03242]
  121377503: translation initiation factor eIF-2B subunit delta [K03680]
  121376231: translation initiation factor eIF-2B subunit beta [K03754]
  121382841: stress-70 protein, mitochondrial-like [K04043]
  121380527: heat shock protein 60A-like [K04077; EC 5.6.1.7]
  121370895: heat shock protein HSP 90-beta-like [K04079]
  121378299: cyclic AMP-dependent transcription factor ATF-5-like [K04374]
  121368333: serine/threonine-protein phosphatase alpha-2 isoform [K06269; EC 3.1.3.16]
  121371097: serine/threonine-protein phosphatase PP1-beta catalytic subunit [K06269; EC 3.1.3.16]
  121378469: serine/threonine-protein phosphatase PP1-like isoform X1 [K06269; EC 3.1.3.16]
  121383388: serine/threonine-protein phosphatase PP1-beta catalytic subunit-like [K06269; EC 3.1.3.16]
  121390027: serine/threonine-protein kinase mTOR-like isoform X1 [K07203; EC 2.7.11.1]
  121380055: regulatory-associated protein of mTOR-like isoform X1 [K07204]
  121392343: LOW QUALITY PROTEIN: regulatory-associated protein of mTOR-like [K07204]
  121369941: putative glutathione-specific gamma-glutamylcyclotransferase 2 [K07232; EC 4.3.2.7]
  121370144: putative glutathione-specific gamma-glutamylcyclotransferase 2 isoform X1 [K07232; EC 4.3.2.7]
  121370913: putative glutathione-specific gamma-glutamylcyclotransferase 2 [K07232; EC 4.3.2.7]
  121370914: putative glutathione-specific gamma-glutamylcyclotransferase 2 [K07232; EC 4.3.2.7]
  121379000: target of rapamycin complex subunit lst8-like [K08266]
  121391404: LOW QUALITY PROTEIN: target of rapamycin complex subunit lst8-like [K08266]
  121388257: gamma-aminobutyric acid receptor-associated protein-like 2 [K08341]
  121390515: gamma-aminobutyric acid receptor-associated protein [K08341]
  121384968: lon protease homolog, mitochondrial-like [K08675; EC 3.4.21.53]
  121384543: eukaryotic translation initiation factor 2-alpha kinase 3-like [K08860; EC 2.7.11.1]
  121370119: cyclic AMP-dependent transcription factor ATF-3-like [K09032]
  121372349: cyclic AMP-dependent transcription factor ATF-3-like [K09032]
  121372545: uncharacterized protein LOC121372545 [K09032]
  121382653: endoplasmic reticulum chaperone BiP-like [K09490; EC 5.6.1.10]
  121382914: endoplasmic reticulum chaperone BiP-like [K09490; EC 5.6.1.10]
  121383187: endoplasmic reticulum chaperone BiP-like [K09490; EC 5.6.1.10]
  121378970: telomere length regulation protein TEL2 homolog isoform X1 [K11137]
  121388720: eukaryotic translation initiation factor 2-alpha kinase 1-like isoform X1 [K16194; EC 2.7.11.1]
  121372739: eIF-2-alpha kinase GCN2-like [K16196; EC 2.7.11.1]
  121374442: DEP domain-containing mTOR-interacting protein-like [K20402]
  121388087: TELO2-interacting protein 1 homolog [K20403]
  121368988: coiled-coil-helix-coiled-coil-helix domain-containing protein 10, mitochondrial-like [K22758]
  121376364: metalloendopeptidase OMA1, mitochondrial [K23010; EC 3.4.24.-]

The pathway described above: Integrated stress response (ISR) signaling pathway - Gigantopelta aegis (peltospirid snail)
KEGG pathway gae04156
Class: Cellular Processes > Cell growth and death
